Isopentenyl diphosphate biosynthesis via DXP pathway in Sphingomonas glacialis

Class: Isoprenoid biosynthesis. Proteins placed by automatic annotation (unreviewed entries).

Sub-pathway: isopentenyl diphosphate from 1-deoxy-D-xylulose 5-phosphate
Step 1 of 6: 1-deoxy-D-xylulose-5-phosphate reductoisomerase (EC 1.1.1.267). Genes: dxr (EAH76_05510, A0A502FY18)
  2-C-methyl-D-erythritol 4-phosphate + NADP(+) = 1-deoxy-D-xylulose 5-phosphate + NADPH + H(+) [RHEA:13717]
Step 3 of 6: 4-(cytidine 5'-diphospho)-2-C-methyl-D-erythritol kinase (EC 2.7.1.148). Genes: ispE (EAH76_04335, A0A502FWT5)
  4-CDP-2-C-methyl-D-erythritol + ATP = 4-CDP-2-C-methyl-D-erythritol 2-phosphate + ADP + H(+) [RHEA:18437]
Step 4 of 6: 2-C-methyl-D-erythritol 2,4-cyclodiphosphate synthase (EC 4.6.1.12); 2-C-methyl-D-erythritol 4-phosphate cytidylyltransferase (EC 2.7.7.60). Genes: ispF (EAH76_04610, A0A502FWX2)
  4-CDP-2-C-methyl-D-erythritol 2-phosphate = 2-C-methyl-D-erythritol 2,4-cyclic diphosphate + CMP [RHEA:23864]
  2-C-methyl-D-erythritol 4-phosphate + CTP + H(+) = 4-CDP-2-C-methyl-D-erythritol + diphosphate [RHEA:13429]
Step 5 of 6: (E)-4-hydroxy-3-methylbut-2-enyl-diphosphate synthase (flavodoxin) (EC 1.17.7.3). Genes: ispG (EAH76_14420, A0A502FTT8)
  (2E)-4-hydroxy-3-methylbut-2-enyl diphosphate + oxidized [flavodoxin] + H2O + 2 H(+) = 2-C-methyl-D-erythritol 2,4-cyclic diphosphate + reduced [flavodoxin] [RHEA:43604]
Step 6 of 6: 4-hydroxy-3-methylbut-2-enyl diphosphate reductase (EC 1.17.7.4). Genes: ispH (EAH76_09365, A0A502FZ52), ispH (EAH76_10080, A0A502FZY0)
  dimethylallyl diphosphate + 2 oxidized [2Fe-2S]-[ferredoxin] + H2O = (2E)-4-hydroxy-3-methylbut-2-enyl diphosphate + 2 reduced [2Fe-2S]-[ferredoxin] + 2 H(+) [RHEA:24825]
  isopentenyl diphosphate + 2 oxidized [2Fe-2S]-[ferredoxin] + H2O = (2E)-4-hydroxy-3-methylbut-2-enyl diphosphate + 2 reduced [2Fe-2S]-[ferredoxin] + 2 H(+) [RHEA:24488]
